Organism: Mus musculus (translated from human by orthology)
Evidence: text mining, prediction, high-throughput screens or automatic expansion of pathway diagrams; not curated as such by hand

Text-mined or predicted regulation:
1. Transcription factors without a cited paper, each regulates transcription of [this gene product]: Cebpa, Ctcf, Egr1, Foxa1, Gata3, Hnf4a, Mitf, Stat1, Tfap2c [PAZAR, DoRothEA confidence D]

Target: Dapl1
Identifier: Q9D757
Protein name: Death-associated protein-like 1